# Phosphonate and phosphinate metabolism - Rhizobium etli bv. mimosae Mim1
KEGG pathway rel00440
Organism: Rhizobium etli bv. mimosae Mim1 (Prokaryotes > Bacteria > Alphaproteobacteria > Rhizobium)
Projected from a reference pathway through KEGG orthologs, so not all of it need apply to this organism.
Class: Metabolism > Metabolism of other amino acids

## Reactions
* Methylphosphonate => alpha-D-Ribose 1-methylphosphonate 5-triphosphate. ATP + Methylphosphonate <=> alpha-D-Ribose 1-methylphosphonate 5-triphosphate + Adenine (R10185, EC 2.7.8.37). Catalysed by alpha-D-ribose 1-methylphosphonate 5-triphosphate synthase subunit PhnL: phnL (REMIM1_CH00170); alpha-D-ribose 1-methylphosphonate 5-triphosphate synthase subunit PhnI: phnI (REMIM1_CH00173); alpha-D-ribose 1-methylphosphonate 5-triphosphate synthase subunit PhnH: phnH (REMIM1_CH00174); alpha-D-ribose 1-methylphosphonate 5-triphosphate synthase subunit PhnG: phnG (REMIM1_CH00175).
* alpha-D-Ribose 1-methylphosphonate 5-triphosphate => alpha-D-Ribose 1-methylphosphonate 5-phosphate. alpha-D-Ribose 1-methylphosphonate 5-triphosphate + H2O <=> alpha-D-Ribose 1-methylphosphonate 5-phosphate + Diphosphate (R10186, EC 3.6.1.63). Catalysed by alpha-D-ribose 1-methylphosphonate 5-triphosphate diphosphatase: phnM-1 (REMIM1_CH00163), phnM-2 (REMIM1_CH01499).
* alpha-D-Ribose 1-methylphosphonate 5-phosphate => Methane + alpha-D-Ribose 1,2-cyclic phosphate 5-phosphate. alpha-D-Ribose 1-methylphosphonate 5-phosphate + S-Adenosyl-L-methionine + Reduced acceptor <=> alpha-D-Ribose 1,2-cyclic phosphate 5-phosphate + Methane + L-Methionine + 5'-Deoxyadenosine + Acceptor (R10204, EC 4.7.1.1). Catalysed by alpha-D-ribose 1-methylphosphonate 5-phosphate C-P lyase: phnJ (REMIM1_CH00172).
* alpha-D-Ribose 1,2-cyclic phosphate 5-phosphate => D-Ribose 1,5-bisphosphate. alpha-D-Ribose 1,2-cyclic phosphate 5-phosphate + H2O <=> D-Ribose 1,5-bisphosphate (R10205, EC 3.1.4.55). Catalysed by phosphoribosyl 1,2-cyclic phosphate phosphodiesterase: REMIM1_CH02164.
